Pathway: Glyoxylate and dicarboxylate metabolism - Thermococcus guaymasensis
KEGG pathway tgy00630
Organism: Thermococcus guaymasensis (Prokaryotes > Archaea > Methanobacteriota > Thermococcus)
The steps and any description are KEGG's general ones. This genome's genes are matched to them by orthology.
Class: Metabolism > Carbohydrate metabolism

## Propanoyl-CoA metabolism, propanoyl-CoA => succinyl-CoA (module M00741, partly present)
1. Propanoyl-CoA => (S)-Methylmalonyl-CoA. Reaction R01859. No gene is listed for this step.
2. (S)-Methylmalonyl-CoA => (R)-Methylmalonyl-CoA. (R)-Methylmalonyl-CoA <=> (S)-Methylmalonyl-CoA (R02765, EC 5.1.99.1). Catalysed by methylmalonyl-CoA/ethylmalonyl-CoA epimerase: X802_02580.
3. (R)-Methylmalonyl-CoA <=> Succinyl-CoA (R00833, EC 5.4.99.2). Catalysed by methylmalonyl-CoA mutase, N-terminal domain: X802_01360; methylmalonyl-CoA mutase, C-terminal domain: X802_02590.

## Further reactions
- Acetyl-CoA => Acetoacetyl-CoA. 2 Acetyl-CoA <=> CoA + Acetoacetyl-CoA (R00238, EC 2.3.1.9). Catalysed by acetyl-CoA C-acetyltransferase: X802_06240.
- (2S)-Ethylmalonyl-CoA <=> (2R)-Ethylmalonyl-CoA (R09979, EC 5.1.99.1). Catalysed by methylmalonyl-CoA/ethylmalonyl-CoA epimerase: X802_02580.
- D-Ribulose 1,5-bisphosphate => 2-Phosphoglycolate + 3-Phospho-D-glycerate. D-Ribulose 1,5-bisphosphate + Oxygen <=> 3-Phospho-D-glycerate + 2-Phosphoglycolate (R03140, EC 4.1.1.39). Catalysed by ribulose-bisphosphate carboxylase large chain: X802_01655.
- 2-Phosphoglycolate => Glycolate. 2-Phosphoglycolate + H2O <=> Glycolate + Orthophosphate (R01334, EC 3.1.3.18). Catalysed by phosphoglycolate phosphatase: X802_09585; phosphoglycolate phosphatase: X802_06055.
- Glyoxylate + L-Glutamate => 2-Oxoglutarate + Glycine. Glycine + 2-Oxoglutarate <=> Glyoxylate + L-Glutamate (R00372, EC 2.6.1.-). Catalysed by 2-aminoadipate transaminase: X802_09030; glyoxylate aminotransferase: X802_08940.
- Glyoxylate => Glycine. L-Alanine + Glyoxylate <=> Pyruvate + Glycine (R00369, EC 2.6.1.-). Catalysed by 2-aminoadipate transaminase: X802_09030; glyoxylate aminotransferase: X802_08940.
- Glycine => L-Serine. 5,10-Methylenetetrahydrofolate + Glycine + H2O <=> Tetrahydrofolate + L-Serine (R00945, EC 2.1.2.1). Catalysed by glycine hydroxymethyltransferase: X802_09445.
- Hydroxypyruvate => D-Glycerate. D-Glycerate + NAD+ <=> Hydroxypyruvate + NADH + H+ (R01388, EC 1.1.1.26). Catalysed by glyoxylate reductase: X802_02060, X802_07440.
- Glycine => Ammonia. Glycine + Tetrahydrofolate + NAD+ <=> 5,10-Methylenetetrahydrofolate + Ammonia + CO2 + NADH + H+ (R01221, EC 1.4.1.27). Catalysed by glycine cleavage system P protein (glycine dehydrogenase) subunit 1: X802_01430; glycine cleavage system P protein (glycine dehydrogenase) subunit 2: X802_01425; glycine cleavage system T protein (aminomethyltransferase): X802_05575; glycine cleavage system H protein: X802_08170.
- Formate <=> CO2. Formate + NAD+ <=> H+ + CO2 + NADH (R00519, EC 1.17.1.9). Catalysed by formate dehydrogenase iron-sulfur subunit: X802_03670.
- Glycolate <=> Glyoxylate. Glycolate + NAD+ <=> Glyoxylate + NADH + H+ (R00717, EC 1.1.1.26). Catalysed by glyoxylate reductase: X802_02060, X802_07440.
- L-Glutamate => L-Glutamine. ATP + L-Glutamate + Ammonia <=> ADP + Orthophosphate + L-Glutamine (R00253, EC 6.3.1.2). Catalysed by glutamine synthetase: X802_05515.
- D-Glycerate => 2-Phospho-D-glycerate. D-Glycerate + ATP <=> 2-Phospho-D-glycerate + ADP (R08572, EC 2.7.1.165). Catalysed by glycerate 2-kinase: X802_04405.

## Modules complete in this genome
- Pentose bisphosphate pathway (nucleoside degradation), archaea, nucleoside/NMP => 3-PGA/glycerone phosphate (M00968)
